Pathway: Fructose and mannose metabolism - Vogesella sp. XCS3
KEGG pathway vox00051
Organism: Vogesella sp. XCS3 (Prokaryotes > Bacteria > Betaproteobacteria > Vogesella)
Derived from the reference map by orthology, which does not show that the pathway is active here.
Only part of this genome's gene assignments is listed here.
Class: Metabolism > Carbohydrate metabolism

## GDP-Man biosynthesis, Fru-6P => GDP-Man (module M01000, complete in this genome)
1) D-Fructose 6-phosphate <=> D-Mannose 6-phosphate. D-Mannose 6-phosphate <=> D-Fructose 6-phosphate (R00772, EC 5.3.1.8). Catalysed by mannose-1-phosphate guanylyltransferase / mannose-6-phosphate isomerase: LCH97_15620.
2) D-Mannose 6-phosphate <=> D-Mannose 1-phosphate (R01818, EC 5.4.2.8). Catalysed by phosphomannomutase / phosphoglucomutase: LCH97_03415.
3) D-Mannose 1-phosphate => GDP-mannose. GTP + D-Mannose 1-phosphate <=> Diphosphate + GDP-mannose (R00885, EC 2.7.7.13). Catalysed by mannose-1-phosphate guanylyltransferase / mannose-6-phosphate isomerase: LCH97_15620.

## Further reactions
- GDP-mannose => GDP-4-dehydro-6-deoxy-D-mannose. GDP-mannose <=> GDP-4-dehydro-6-deoxy-D-mannose + H2O (R00888, EC 4.2.1.47). Catalysed by GDPmannose 4,6-dehydratase: gmd (LCH97_15625).
- D-Fructose 1,6-bisphosphate <=> D-Glyceraldehyde 3-phosphate. D-Fructose 1,6-bisphosphate <=> Glycerone phosphate + D-Glyceraldehyde 3-phosphate (R01068, EC 4.1.2.13). Catalysed by fructose-bisphosphate aldolase, class II: fba (LCH97_13410).
- D-Glyceraldehyde 3-phosphate <=> Glycerone phosphate (R01015, EC 5.3.1.1). Catalysed by triosephosphate isomerase (TIM): tpiA (LCH97_15425).
- D-Fructose 1-phosphate <=> Glycerone phosphate + D-Glyceraldehyde (R02568, EC 4.1.2.13). Catalysed by fructose-bisphosphate aldolase, class II: fba.
- D-Fructose 1-phosphate => D-Fructose 1,6-bisphosphate. ATP + D-Fructose 1-phosphate <=> ADP + D-Fructose 1,6-bisphosphate (R13203, EC 2.7.1.56). Catalysed by 1-phosphofructokinase: pfkB (LCH97_05530).

## Modules complete in this genome
- GDP-Man biosynthesis, Fru-6P => GDP-Man (M01000)
